# Cell cycle organisation > mitosis and meiosis > sister chromatid separation > cohesin dissociation

Organism: Durio zibethinus
Source: MapMan bin assignment (PLAZA 5.0)

Cell cycle organisation > mitosis and meiosis > sister chromatid separation > cohesin dissociation > centromeric cohesion protection factor (SGO) (3):
Duzib150G0085, Duzib168G1483, Duzib170G0446

Cell cycle organisation > mitosis and meiosis > sister chromatid separation > cohesin dissociation > separase (ESP1) (1):
- Duzib052G0069

Identifier: 13.3.4.4
Parent bin: Cell cycle organisation > mitosis and meiosis > sister chromatid separation
Child terms with annotated genes: Cell cycle organisation > mitosis and meiosis > sister chromatid separation > cohesin dissociation > centromeric cohesion protection factor (SGO) (3); Cell cycle organisation > mitosis and meiosis > sister chromatid separation > cohesin dissociation > separase (ESP1) (1)
